7-cyano-7-deazaguanine biosynthesis in Candidatus Paraburkholderia kirkii UZHbot1

Class: Purine metabolism. Proteins placed by automatic annotation (unreviewed entries).

Member: 6-carboxytetrahydropterin synthase (EC 4.1.2.50). Genes: BKIR_c17_4538 (G4M7T9)
  7,8-dihydroneopterin 3'-triphosphate + H2O = 6-carboxy-5,6,7,8-tetrahydropterin + triphosphate + acetaldehyde + 2 H(+) [RHEA:27966]
Member: 7-carboxy-7-deazaguanine synthase (EC 4.3.99.3). Genes: queE (BKIR_c17_4537, G4M7T8)
  6-carboxy-5,6,7,8-tetrahydropterin + H(+) = 7-carboxy-7-carbaguanine + NH4(+) [RHEA:27974]
Member: 7-cyano-7-deazaguanine synthase (EC 6.3.4.20). Genes: queC (BKIR_c17_4536, G4M7T7)
  7-carboxy-7-carbaguanine + NH4(+) + 2 ATP = 7-cyano-7-carbaguanine + 2 AMP + 2 diphosphate + 2 H(+) [RHEA:27982]
